Organism: Janthinobacterium violaceinigrum. Proteins placed by automatic annotation (unreviewed entries).

Sub-pathway: UDP from UMP (UMPK route)
Step 1 of 1: UMP kinase (EC 2.7.4.22). Genes: pyrH (GCN75_15335, A0A6I1I079)
  UMP + ATP = UDP + ADP [RHEA:24400]

Sub-pathway: CTP from UDP
Step 2 of 2: CTP synthase (glutamine hydrolyzing) (EC 6.3.4.2). Genes: pyrG (GCN75_21120, A0A6I1I347)
  UTP + L-glutamine + ATP + H2O = CTP + L-glutamate + ADP + phosphate + 2 H(+) [RHEA:26426]
  UTP + NH4(+) + ATP = CTP + ADP + phosphate + 2 H(+) [RHEA:16597]
  L-glutamine + H2O = L-glutamate + NH4(+) [RHEA:15889]

Pathway: CTP biosynthesis via de novo pathway (pyrimidine metabolism) in Janthinobacterium violaceinigrum.
